A KEGG organism pathway
Organism: Massilia forsythiae (Prokaryotes > Bacteria > Betaproteobacteria > Massilia)
Derived from the reference map by orthology, which does not show that the pathway is active here.
Only part of this genome's gene assignments is listed here.

[Reaction sequence 1]
1) Phosphoenolpyruvate + D-Erythrose 4-phosphate => 2-Dehydro-3-deoxy-D-arabino-heptonate 7-phosphate. Phosphoenolpyruvate + D-Erythrose 4-phosphate + H2O <=> 2-Dehydro-3-deoxy-D-arabino-heptonate 7-phosphate + Orthophosphate (R01826, EC 2.5.1.54). Catalysed by 3-deoxy-7-phosphoheptulonate synthase: aroG (HH212_02610), HH212_12145.
2) 2-Dehydro-3-deoxy-D-arabino-heptonate 7-phosphate => 3-Dehydroquinate. 2-Dehydro-3-deoxy-D-arabino-heptonate 7-phosphate <=> 3-Dehydroquinate + Orthophosphate (R03083, EC 4.2.3.4). Catalysed by shikimate kinase / 3-dehydroquinate synthase: aroB (HH212_06105).
3) 3-Dehydroquinate <=> 3-Dehydroshikimate. 3-Dehydroquinate <=> 3-Dehydroshikimate + H2O (R03084, EC 4.2.1.10). Catalysed by 3-dehydroquinate dehydratase II: aroQ (HH212_11620).
4) 3-Dehydroshikimate <=> Shikimate. Shikimate + NADP+ <=> 3-Dehydroshikimate + NADPH + H+ (R02413, EC 1.1.1.25). Catalysed by shikimate dehydrogenase: aroE (HH212_11660), aroE (HH212_20190).
5) Shikimate => Shikimate 3-phosphate. ATP + Shikimate <=> ADP + Shikimate 3-phosphate (R02412, EC 2.7.1.71). Catalysed by shikimate kinase / 3-dehydroquinate synthase: aroB.
6) Shikimate 3-phosphate <=> 5-O-(1-Carboxyvinyl)-3-phosphoshikimate. Phosphoenolpyruvate + Shikimate 3-phosphate <=> Orthophosphate + 5-O-(1-Carboxyvinyl)-3-phosphoshikimate (R03460, EC 2.5.1.19). Catalysed by 3-phosphoshikimate 1-carboxyvinyltransferase: aroA (HH212_01280).
7) 5-O-(1-Carboxyvinyl)-3-phosphoshikimate => Chorismate. 5-O-(1-Carboxyvinyl)-3-phosphoshikimate <=> Chorismate + Orthophosphate (R01714, EC 4.2.3.5). Catalysed by chorismate synthase: aroC (HH212_23070).

[Reaction sequence 2]
1) Chorismate => Anthranilate. Chorismate + Ammonia <=> Anthranilate + Pyruvate + H2O (R00985, EC 4.1.3.27). Catalysed by anthranilate synthase component I: HH212_04865; anthranilate synthase component II: HH212_04870. Alternatively: Chorismate + L-Glutamine <=> Anthranilate + Pyruvate + L-Glutamate (R00986, EC 4.1.3.27). Catalysed by anthranilate synthase component I: HH212_04865; anthranilate synthase component II: HH212_04870.
2) Anthranilate <=> N-(5-Phospho-D-ribosyl)anthranilate. N-(5-Phospho-D-ribosyl)anthranilate + Diphosphate <=> Anthranilate + 5-Phospho-alpha-D-ribose 1-diphosphate (R01073, EC 2.4.2.18). Catalysed by anthranilate phosphoribosyltransferase: trpD (HH212_04875).
3) N-(5-Phospho-D-ribosyl)anthranilate <=> 1-(2-Carboxyphenylamino)-1-deoxy-D-ribulose 5-phosphate (R03509, EC 5.3.1.24). Catalysed by phosphoribosylanthranilate isomerase: HH212_14765.
4) 1-(2-Carboxyphenylamino)-1-deoxy-D-ribulose 5-phosphate <=> Indoleglycerol phosphate. 1-(2-Carboxyphenylamino)-1-deoxy-D-ribulose 5-phosphate <=> Indoleglycerol phosphate + CO2 + H2O (R03508, EC 4.1.1.48). Catalysed by indole-3-glycerol phosphate synthase: trpC (HH212_04880).
5) Indoleglycerol phosphate <=> L-Tryptophan. L-Serine + Indoleglycerol phosphate <=> L-Tryptophan + D-Glyceraldehyde 3-phosphate + H2O (R02722, EC 4.2.1.20). Catalysed by tryptophan synthase alpha chain: HH212_14775; tryptophan synthase beta chain: trpB (HH212_14770).

[Reaction sequence 3]
1) Chorismate <=> Prephenate (R01715, EC 5.4.99.5). Catalysed by chorismate mutase / prephenate dehydratase: pheA (HH212_01295).
2) Prephenate => Phenylpyruvate. Prephenate <=> Phenylpyruvate + H2O + CO2 (R01373, EC 4.2.1.51). Catalysed by chorismate mutase / prephenate dehydratase: pheA.
3) Phenylpyruvate <=> L-Phenylalanine. L-Phenylalanine + 2-Oxoglutarate <=> Phenylpyruvate + L-Glutamate (R00694, EC 2.6.1.1, 2.6.1.57, 2.6.1.9). Catalysed by aspartate aminotransferase: HH212_17815; histidinol-phosphate aminotransferase: HH212_01290, HH212_08825; aromatic-amino-acid transaminase: HH212_15575.

[Reaction sequence 4]
1) Chorismate <=> Prephenate. Reaction R01715 (pheA), as in step 1 of reaction sequence 3.
2) Prephenate <=> 3-(4-Hydroxyphenyl)pyruvate. Prephenate + NAD+ <=> 3-(4-Hydroxyphenyl)pyruvate + CO2 + NADH + H+ (R01728, EC 1.3.1.12). Catalysed by prephenate dehydrogenase: HH212_01285.
3) 3-(4-Hydroxyphenyl)pyruvate <=> L-Tyrosine. L-Tyrosine + 2-Oxoglutarate <=> 3-(4-Hydroxyphenyl)pyruvate + L-Glutamate (R00734, EC 2.6.1.1, 2.6.1.57, 2.6.1.9). Catalysed by aspartate aminotransferase: HH212_17815; histidinol-phosphate aminotransferase: HH212_01290, HH212_08825; aromatic-amino-acid transaminase: HH212_15575.

[Further reactions]
Prephenate => L-Arogenate. Oxaloacetate + L-Arogenate <=> L-Aspartate + Prephenate (R01731, EC 2.6.1.57). Catalysed by aromatic-amino-acid transaminase: HH212_15575.
L-Arogenate => L-Phenylalanine. L-Arogenate <=> L-Phenylalanine + H2O + CO2 (R00691, EC 4.2.1.51). Catalysed by chorismate mutase / prephenate dehydratase: pheA.
Indoleglycerol phosphate <=> Indole. Indoleglycerol phosphate <=> Indole + D-Glyceraldehyde 3-phosphate (R02340, EC 4.2.1.20). Catalysed by tryptophan synthase alpha chain: HH212_14775; tryptophan synthase beta chain: trpB.
Indole => L-Tryptophan. L-Serine + Indole <=> L-Tryptophan + H2O (R00674, EC 4.2.1.20). Catalysed by tryptophan synthase alpha chain: HH212_14775; tryptophan synthase beta chain: trpB.

The pathway described above: Phenylalanine, tyrosine and tryptophan biosynthesis - Massilia forsythiae
KEGG pathway mfy00400
Class: Metabolism > Amino acid metabolism

[Modules complete in this genome]
Shikimate pathway, phosphoenolpyruvate + erythrose-4P => chorismate (M00022)
Tryptophan biosynthesis, chorismate => tryptophan (M00023)
Phenylalanine biosynthesis, chorismate => phenylpyruvate => phenylalanine (M00024)
Tyrosine biosynthesis, chorismate => HPP => tyrosine (M00025)
